MapMan bin: Vesicle trafficking > multi-pathway trafficking regulation > target membrane fusion > SNARE membrane fusion complexes > R-type SNARE longin components
Species: Cucumis sativus
Database: MapMan bin assignment (MapMan store resource 536)
Identifier: 22.5.3.1.5
Parent bin: Vesicle trafficking > multi-pathway trafficking regulation > target membrane fusion > SNARE membrane fusion complexes
Child terms with annotated genes: Vesicle trafficking > multi-pathway trafficking regulation > target membrane fusion > SNARE membrane fusion complexes > R-type SNARE longin components > VAMP7-group component (9); Vesicle trafficking > multi-pathway trafficking regulation > target membrane fusion > SNARE membrane fusion complexes > R-type SNARE longin components > YKT6-group component (1); Vesicle trafficking > multi-pathway trafficking regulation > target membrane fusion > SNARE membrane fusion complexes > R-type SNARE longin components > SEC22-group component (2)

Vesicle trafficking > multi-pathway trafficking regulation > target membrane fusion > SNARE membrane fusion complexes > R-type SNARE longin components > VAMP7-group component (9):
csav3_1g027860, csav3_1g046540, csav3_2g011400, csav3_3g011160, csav3_3g028850, csav3_3g046300, csav3_6g004270, csav3_6g017210, csav3_6g038420

Vesicle trafficking > multi-pathway trafficking regulation > target membrane fusion > SNARE membrane fusion complexes > R-type SNARE longin components > YKT6-group component (1):
- csav3_1g028720

Vesicle trafficking > multi-pathway trafficking regulation > target membrane fusion > SNARE membrane fusion complexes > R-type SNARE longin components > SEC22-group component (2):
- csav3_3g017070
- csav3_7g034220
